(R)-mevalonate biosynthesis in Scedosporium apiospermum

Class: Metabolic intermediate biosynthesis. Proteins placed by automatic annotation (unreviewed entries).

Sub-pathway: (R)-mevalonate from acetyl-CoA
Step 3 of 3: hydroxymethylglutaryl-CoA reductase (NADPH) (EC 1.1.1.34). Genes: SAPIO_CDS1344 (A0A084GF43)
  (R)-mevalonate + 2 NADP(+) + CoA = (3S)-3-hydroxy-3-methylglutaryl-CoA + 2 NADPH + 2 H(+) [RHEA:15989]
